A KEGG organism pathway
Organism: Mixta gaviniae (Prokaryotes > Bacteria > Enterobacteria > Mixta)
Projected from a reference pathway through KEGG orthologs, so not all of it need apply to this organism.

## Genes
  C2E15_17270: 5-formyltetrahydrofolate cyclo-ligase [K01934; EC 6.3.3.2]
  C2E15_04140: type 3 dihydrofolate reductase [K00287; EC 1.5.1.3]
  C2E15_16000: serine hydroxymethyltransferase [K00600; EC 2.1.2.1]
  C2E15_17035: thymidylate synthase [K00560; EC 2.1.1.45]
  C2E15_16410: homocysteine S-methyltransferase [K00547; EC 2.1.1.10]
  C2E15_19830: methionine synthase [K00548; EC 2.1.1.13]

This pathway is Folate transport and metabolism - Mixta gaviniae.
KEGG pathway pgz04981
Class: Organismal Systems > Digestive system
